Biosynthesis of maresins

Organism: Bos taurus
Source: Reactome R-BTA-9018682; GO: long-chain fatty acid biosynthetic process (GO:0042759)

Inferred computationally, by protein orthology, from the curated human pathway; names of forms and residue numbers follow that pathway's proteins.

Part of: Biosynthesis of DHA-derived SPMs
Contains the pathways:
- Biosynthesis of maresin-like SPMs

PMID: 28630109, 20708099, 25139562, 21839062, 25200603, 26545300

Steps (the source gives no order):

(1) EPHX2 dimer hydrolyses 13(S),14(S)-epoxy-DHA to MaR2
Inputs: H2O + 13(S),14(S)-epoxy-DHA
Outputs: MaR2
Location: cytosol
Enzyme or catalyst: EPHX2 dimer, epoxide hydrolase activity (EC 3.3.2.10)
Where:
  13(S),14(S)-epoxy-DHA = (13S,14S)-epoxy-(4Z,7Z,9E,11E,16Z,19Z)-docosahexaenoate
  MaR2 = (13R,14S)-dihydroxy-(4Z,7Z,9E,11E,16Z,19Z)-docosahexaenoate
  EPHX2 dimer = complex of 2 EPHX2, 2 Mg2+
PMID: 25036362

(2) ALOX5 oxidises 14(S)-Hp-DHA to 7(S),14(S)-diHp-DHA
Inputs: 14(S)-Hp-DHA + O2
Outputs: 7(S),14(S)-diHp-DHA
Location: cytosol
Enzyme or catalyst: ALOX5(1-674), oxidoreductase activity, acting on single donors with incorporation of molecular oxygen (EC 1.13)
Where:
  14(S)-Hp-DHA = (4Z,8E,10Z,12E,14S,16Z,19Z)-14-hydroperoxydocosahexaenoate
  7(S),14(S)-diHp-DHA = (7S,14S)-bis(hydroperoxy)-(4Z,8E,10Z,12E,16Z,19Z)-docosahexaenoic acid
PMID: 19103881
Follows, from another pathway: ALOX12:Fe2+ oxidises DHA to 14(S)-Hp-DHA (in Biosynthesis of DHA-derived SPMs)

Members (sub-pathways included) (12): ALOX5, CYP1A2, CYP2C85, CYP2C87, CYP2C88, CYP2D6, CYP3A24, CYP3A28, CYP3A76, EPHX2, G3X6I4, G3X7D6